# Glycerolipid metabolism - Primulina huaijiensis
KEGG pathway phua00561
Organism: Primulina huaijiensis (Eukaryotes > Plants > Eudicots > African violet family)
Genes are placed on KEGG's reference pathway by orthology. The organism may not use every step.
Only part of this genome's gene assignments is listed here.
Class: Metabolism > Lipid metabolism

## Triacylglycerol biosynthesis (module M00089, complete in this genome)
1) sn-Glycerol 3-phosphate => 1-Acyl-sn-glycerol 3-phosphate. sn-Glycerol 3-phosphate + Acyl-CoA <=> 1-Acyl-sn-glycerol 3-phosphate + CoA (R00851, EC 2.3.1.15). Catalysed by glycerol-3-phosphate O-acyltransferase 3/4: 140984701, 140987554; glycerol-3-phosphate acyltransferase: 140959117, 140967421, 140977187, 140984394, 140987933, 140988752.
2) 1-Acyl-sn-glycerol 3-phosphate => Phosphatidate. Phosphatidate + CoA <=> 1-Acyl-sn-glycerol 3-phosphate + Acyl-CoA (R02241, EC 2.3.1.51). Catalysed by lysocardiolipin and lysophospholipid acyltransferase: 140973631; lysophospholipid acyltransferase: 140968479, 140970175; lysophosphatidic acid acyltransferase / lysophosphatidylinositol acyltransferase: 140967097, 140969849; TAG lipase / steryl ester hydrolase / phospholipase A2 / LPA acyltransferase: 140961405, 140991465.
3) Phosphatidate => 1,2-Diacyl-sn-glycerol. Phosphatidate + H2O <=> 1,2-Diacyl-sn-glycerol + Orthophosphate (R02239, EC 3.1.3.4). Catalysed by phosphatidate phosphatase LPIN: 140971150; diacylglycerol diphosphate phosphatase / phosphatidate phosphatase: 140966141, 140967709, 140979769.
4) 1,2-Diacyl-sn-glycerol => Triacylglycerol. Triacylglycerol + CoA <=> 1,2-Diacyl-sn-glycerol + Acyl-CoA (R02251, EC 2.3.1.20). Catalysed by diacylglycerol O-acyltransferase 1: 140984463; diacylglycerol O-acyltransferase 2, plant: 140974186, 140976419.

## Acylglycerol degradation (module M00098, complete in this genome)
1) Triacylglycerol => 1,2-Diacyl-sn-glycerol. Triacylglycerol + H2O <=> 1,2-Diacyl-sn-glycerol + Fatty acid (R02250, EC 3.1.1.3). Catalysed by TAG lipase / steryl ester hydrolase / phospholipase A2 / LPA acyltransferase: 140961405, 140991465.
2) 1,2-Diacyl-sn-glycerol => 1-Acylglycerol. 1,2-Diacyl-sn-glycerol + H2O <=> 1-Acylglycerol + Fatty acid (R02687, EC 3.1.1.3). Catalysed by TAG lipase / steryl ester hydrolase / phospholipase A2 / LPA acyltransferase: 140961405, 140991465.
3) 1-Acylglycerol => Glycerol. 1-Acylglycerol + H2O <=> Glycerol + Fatty acid (R01351, EC 3.1.1.23). Catalysed by acylglycerol lipase: 140960487.

## Further reactions
* UDP-glucose => UDP-6-sulfoquinovose. UDP-glucose + Sulfite <=> UDP-6-sulfoquinovose + H2O (R05775, EC 3.13.1.1). Catalysed by UDP-sulfoquinovose synthase: 140984800.
* sn-Glycerol 3-phosphate => Glycerol. sn-Glycerol 3-phosphate + H2O <=> Glycerol + Orthophosphate (R00841, EC 3.1.3.21). Catalysed by (DL)-glycerol-3-phosphatase: 140963461.
* Glycerol => sn-Glycerol 3-phosphate. ATP + Glycerol <=> ADP + sn-Glycerol 3-phosphate (R00847, EC 2.7.1.30). Catalysed by glycerol kinase: 140968883, 140975741.
* 1,2-Diacyl-sn-glycerol => Phosphatidate. ATP + 1,2-Diacyl-sn-glycerol <=> ADP + Phosphatidate (R02240, EC 2.7.1.107). Catalysed by diacylglycerol kinase (ATP): 140958975, 140960438, 140962972, 140964845, 140976734, 140978380, 140991093.
* 1,2-Diacyl-3-beta-D-galactosyl-sn-glycerol => Digalactosyl-diacylglycerol. 1,2-Diacyl-3-beta-D-galactosyl-sn-glycerol + UDP-alpha-D-galactose <=> Digalactosyl-diacylglycerol + UDP (R04469, EC 2.4.1.241). Catalysed by digalactosyldiacylglycerol synthase: 140963077, 140970702, 140985492, 140991583.
* Digalactosyl-diacylglycerol => 1,2-Diacyl-3-beta-D-galactosyl-sn-glycerol. Digalactosyl-diacylglycerol + H2O <=> 1,2-Diacyl-3-beta-D-galactosyl-sn-glycerol + D-Galactose (R04470, EC 3.2.1.22). Catalysed by alpha-galactosidase: 140982977, 140990548.
* 1,2-Diacyl-sn-glycerol => 1,2-Diacyl-3-beta-D-galactosyl-sn-glycerol. UDP-alpha-D-galactose + 1,2-Diacyl-sn-glycerol <=> UDP + 1,2-Diacyl-3-beta-D-galactosyl-sn-glycerol (R02691, EC 2.4.1.46). Catalysed by 1,2-diacylglycerol 3-beta-galactosyltransferase: 140962018, 140968167, 140983203, 140989662.
* 1,2-Diacyl-sn-glycerol => Triacylglycerol. Phospholipid + 1,2-Diacyl-sn-glycerol <=> Lysophospholipid + Triacylglycerol (R05333, EC 2.3.1.158). Catalysed by phospholipid:diacylglycerol acyltransferase: 140962891, 140971452, 140986181.
* D-Glyceraldehyde <=> D-Glycerate. D-Glyceraldehyde + NAD+ + H2O <=> D-Glycerate + NADH + H+ (R01752, EC 1.2.1.3). Catalysed by aldehyde dehydrogenase (NAD+): 140959830, 140960117, 140961902, 140961953, 140964432, 140983160, 140991154; aldehyde dehydrogenase family 7 member A1: 140986367.
* Glycerol <=> D-Glyceraldehyde. Glycerol + NADP+ <=> D-Glyceraldehyde + NADPH + H+ (R01041, EC 1.1.1.2). Catalysed by alcohol dehydrogenase (NADP+): 140969060.

## Modules complete in this genome
* Acylglycerol degradation (M00098)
* Triacylglycerol biosynthesis (M00089)
